One subsystem of KBase model GCF_000739065.1, a genome-scale metabolic model of Methanocaldococcus bathoardescens: 28 reactions and 23 genes.
The model file names no subsystems; reactions are grouped by the subsystem or pathway that their identifiers have in BiGG, VMH, KEGG or MetaCyc, so a group may be only a fragment of its pathway.

1. Adenine aminohydrolase, EC 3.5.4.2
   H2O + H+ + Adenine → NH3 + HYXN  (cytosol)
   Genes: ade

2. 1-(5-Phospho-D-ribosyl)-5-amino-4-imidazolecarboxylate carboxy-lyase, EC 4.1.1.21
   H+ + 5'-Phosphoribosyl-4-carboxy-5-aminoimidazole → CO2 + AIR  (cytosol)
   Genes: purE or purE

3. 2-(Formamido)-N1-(5-phosphoribosyl)acetamidine cyclo-ligase (ADP-forming), EC 6.3.3.1
   ATP + 5'-Phosphoribosylformylglycinamidine ⇌ ADP + Phosphate + H+ + AIR  (cytosol)
   Genes: purM

4. rxn04457
   5-Hydroxy-2-oxo-4-ureido-2,5-dihydro-1H-imidazole-5-carboxylate → CO2 + (R)-Allantoin  (cytosol)

5. AMP:diphosphate phospho-D-ribosyltransferase, EC 2.4.2.7, 2.4.2.8
   PRPP + Adenine → PPi + AMP + H+  (cytosol)
   Genes: hpt

6. 5-phosphoribosylamine:diphosphate phospho-alpha-D-ribosyltransferase (glutamate-amidating), EC 2.4.2.14
   H2O + L-Glutamine + PRPP → PPi + L-Glutamate + H+ + 5-Phosphoribosylamine  (cytosol)
   Genes: purF

7. 5-Phospho-D-ribosylamine:glycine ligase (ADP-forming), EC 6.3.4.13
   ATP + Glycine + 5-Phosphoribosylamine → ADP + Phosphate + H+ + GAR  (cytosol)
   Genes: purD

8. ATP:GDP phosphotransferase, EC 2.7.4.6
   ATP + GDP ⇌ ADP + GTP  (cytosol)
   Genes: JH146_RS02335

9. 1-(5-Phosphoribosyl)-5-amino-4-carboxyimidazole:L-aspartate ligase (ADP-forming), EC 6.3.2.6
   ATP + L-Aspartate + 5'-Phosphoribosyl-4-carboxy-5-aminoimidazole → ADP + Phosphate + H+ + SAICAR  (cytosol)
   Genes: purC

10. 1-(5'-Phosphoribosyl)-5-amino-4-(N-succinocarboxamide)-imidazole AMP-lyase, EC 4.3.2.2
   SAICAR ⇌ H+ + Fumarate + AICAR  (cytosol)
   Genes: purB

11. N6-(1,2-dicarboxyethyl)AMP AMP-lyase (fumarate-forming), EC 4.3.2.2
   Adenylosuccinate ⇌ AMP + Fumarate  (cytosol)
   Genes: purB

12. 10-Formyltetrahydrofolate:5'-phosphoribosyl-5-amino-4-imidazolecarboxamide formyltransferase, EC 2.1.2.3
   10-Formyltetrahydrofolate + AICAR → Tetrahydrofolate + FAICAR  (cytosol)

13. IMP 1,2-hydrolase (decyclizing), EC 2.1.2.3, 3.5.4.10
   H2O + IMP ⇌ FAICAR  (cytosol)
   Genes: JH146_RS03740 or purO

14. ATP:IDP phosphotransferase, EC 2.7.4.6
   ATP + IDP ⇌ ADP + ITP  (cytosol)
   Genes: JH146_RS02335

15. ATP:dGDP phosphotransferase, EC 2.7.4.6
   ATP + dGDP ⇌ ADP + dGTP  (cytosol)
   Genes: JH146_RS02335

16. ADPribose ribophosphohydrolase, EC 3.6.1.-, 3.6.1.13, 3.6.1.21
   H2O + ADPribose ⇌ AMP + 2 H+ + ribose-5-phosphate  (cytosol)
   Genes: nudF

17. ATP:sulfate adenylyltransferase, EC 2.7.7.4
   ATP + Sulfate ⇌ PPi + APS  (cytosol)
   Genes: sat

18. ATP:adenylylsulfate 3'-phosphotransferase, EC 2.7.1.25
   ATP + APS ⇌ ADP + 3-phosphoadenylylsulfate + H+  (cytosol)
   Genes: cysC

19. ATP:guanosine 5'-phosphotransferase, EC 2.7.1.73
   ATP + Guanosine ⇌ ADP + H+ + GMP  (cytosol)
   Genes: JH146_RS06790

20. ATP diphosphate-lyase (cyclizing; 3',5'-cyclic-AMP-forming), EC 4.6.1.1
   ATP → PPi + H+ + cAMP  (cytosol)
   Genes: cyaB or cyaB

21. 5'-Phosphoribosylformylglycinamide:L-glutamine amido-ligase (ADP-forming), EC 6.3.5.3
   H2O + ATP + L-Glutamine + N-Formyl-GAR → ADP + Phosphate + L-Glutamate + H+ + 5'-Phosphoribosylformylglycinamidine  (cytosol)
   Genes: purL and JH146_RS05605 and purQ and purS

22. ATP:inosine 5'-phosphotransferase, EC 2.7.1.73
   ATP + Inosine ⇌ ADP + H+ + IMP  (cytosol)
   Genes: JH146_RS06790

23. IMP:L-aspartate ligase (GDP-forming), EC 6.3.4.4
   GTP + L-Aspartate + IMP → Phosphate + GDP + 2 H+ + Adenylosuccinate  (cytosol)
   Genes: JH146_RS00880

24. IMP:NAD+ oxidoreductase, EC 1.1.1.205
   H2O + NAD + IMP ⇌ NADH + H+ + XMP  (cytosol)
   Genes: JH146_RS02790 and guaB

25. inosine-5'-phosphate:NADP+ oxidoreductase (aminating), EC 1.6.6.8, 1.7.1.7
   NADP + NH3 + IMP → NADPH + 2 H+ + GMP  (cytosol)

26. ATP:dADP phosphotransferase, EC 2.7.4.6
   ATP + dADP ⇌ ADP + dATP  (cytosol)
   Genes: JH146_RS02335

27. 2'-Deoxyguanosine 5'-triphosphate:oxydized-thioredoxin 2'-oxidoreductase, EC 1.17.4.2
   GTP + trdrd → H2O + dGTP + trdox  (cytosol)

28. 2'-Deoxyadenosine 5'-triphosphate:oxydized-thioredoxin 2'-oxidoreductase, EC 1.17.4.2
   ATP + trdrd → H2O + dATP + trdox  (cytosol)

Subsystem: Purine metabolism